Cell wall organisation > hemicellulose > xyloglucan > biosynthesis > 1,4-beta-glucan synthase (CSLC)
Capsicum annuum, MapMan bin assignment (PLAZA 5.0)

Identifier: 21.2.1.1.1
Parent bin: Cell wall organisation > hemicellulose > xyloglucan > biosynthesis

Genes assigned to this bin (4):
CAN.G137.61, CAN.G416.2, CAN.G497.21, CAN.G975.9
